MapMan bin: Phytohormone action > ethylene > perception and signal transduction > receptor protein (ETR/ERS)
Species: Eucalyptus grandis
Database: MapMan bin assignment (PLAZA 5.0)
Identifier: 11.5.2.1
Parent bin: Phytohormone action > ethylene > perception and signal transduction

Genes assigned to this bin (4):
- Eucgr.J02086
- LOC104415384 (protein EIN4)
- LOC104426788 (ethylene response sensor 1)
- LOC104414557 (ethylene receptor 2)
